Protein biosynthesis > ribosome biogenesis > large ribosomal subunit (LSU) > LSU proteome > component RPL19
Marchantia polymorpha, MapMan bin assignment (PLAZA 5.0)

Identifier: 17.1.2.1.20
Parent bin: Protein biosynthesis > ribosome biogenesis > large ribosomal subunit (LSU) > LSU proteome

Genes assigned to this bin (1):
- Mapoly0068s0058
